Peptidoglycan biosynthesis in Phorcysia thermohydrogeniphila

Class: Cell wall biogenesis. Proteins placed by automatic annotation (unreviewed entries).

Member: D-alanine--D-alanine ligase (EC 6.3.2.4). Genes: ddl (CLV27_0054, A0A4R1GGZ9)
  2 D-alanine + ATP = D-alanyl-D-alanine + ADP + phosphate + H(+) [RHEA:11224]
Member: UDP-N-acetylmuramate dehydrogenase (EC 1.3.1.98). Genes: murB (CLV27_0097, A0A4V2PDR6)
  UDP-N-acetyl-alpha-D-muramate + NADP(+) = UDP-N-acetyl-3-O-(1-carboxyvinyl)-alpha-D-glucosamine + NADPH + H(+) [RHEA:12248]
Member: glutamate racemase (EC 5.1.1.3). Genes: murI (CLV27_1130, A0A4R1G960)
  L-glutamate = D-glutamate [RHEA:12813]
Member: UDP-N-acetylmuramoyl-L-alanine--D-glutamate ligase (EC 6.3.2.9). Genes: murD (CLV27_0175, A0A4R1GE02)
  UDP-N-acetyl-alpha-D-muramoyl-L-alanine + D-glutamate + ATP = UDP-N-acetyl-alpha-D-muramoyl-L-alanyl-D-glutamate + ADP + phosphate + H(+) [RHEA:16429]
Member: UDP-N-acetylglucosamine 1-carboxyvinyltransferase (EC 2.5.1.7). Genes: murA (CLV27_0868, A0A4R1GF00)
  phosphoenolpyruvate + UDP-N-acetyl-alpha-D-glucosamine = UDP-N-acetyl-3-O-(1-carboxyvinyl)-alpha-D-glucosamine + phosphate [RHEA:18681]
Member: UDP-N-acetylmuramate--L-alanine ligase (EC 6.3.2.8). Genes: murC (CLV27_0387, A0A4R1GEE7)
  UDP-N-acetyl-alpha-D-muramate + L-alanine + ATP = UDP-N-acetyl-alpha-D-muramoyl-L-alanine + ADP + phosphate + H(+) [RHEA:23372]
Member: UDP-N-acetylmuramoyl-L-alanyl-D-glutamate--2,6-diaminopimelate ligase (EC 6.3.2.13). Genes: murE (CLV27_0052, A0A4R1GGZ5)
  UDP-N-acetyl-alpha-D-muramoyl-L-alanyl-D-glutamate + meso-2,6-diaminopimelate + ATP = UDP-N-acetyl-alpha-D-muramoyl-L-alanyl-gamma-D-glutamyl-meso-2,6-diaminopimelate + ADP + phosphate + H(+) [RHEA:23676]
Member: UDP-N-acetylmuramoyl-tripeptide--D-alanyl-D-alanine ligase (EC 6.3.2.10). Genes: murF (CLV27_0053, A0A4R1GP74)
  D-alanyl-D-alanine + UDP-N-acetyl-alpha-D-muramoyl-L-alanyl-gamma-D-glutamyl-meso-2,6-diaminopimelate + ATP = UDP-N-acetyl-alpha-D-muramoyl-L-alanyl-gamma-D-glutamyl-meso-2,6-diaminopimeloyl-D-alanyl-D-alanine + ADP + phosphate + H(+) [RHEA:28374]
Member: phospho-N-acetylmuramoyl-pentapeptide-transferase (EC 2.7.8.13). Genes: mraY (CLV27_0809, A0A4R1GLT6)
  UDP-N-acetyl-alpha-D-muramoyl-L-alanyl-gamma-D-glutamyl-meso-2,6-diaminopimeloyl-D-alanyl-D-alanine + di-trans,octa-cis-undecaprenyl phosphate = di-trans,octa-cis-undecaprenyl diphospho-N-acetyl-alpha-D-muramoyl-L-alanyl-D-glutamyl-meso-2,6-diaminopimeloyl-D-alanyl-D-alanine + UMP [RHEA:28386]
Member: undecaprenyldiphospho-muramoylpentapeptide beta-N-acetylglucosaminyltransferase (EC 2.4.1.227). Genes: murG (CLV27_0173, A0A4R1GPH8)
  di-trans,octa-cis-undecaprenyl diphospho-N-acetyl-alpha-D-muramoyl-L-alanyl-D-glutamyl-meso-2,6-diaminopimeloyl-D-alanyl-D-alanine + UDP-N-acetyl-alpha-D-glucosamine = di-trans,octa-cis-undecaprenyl diphospho-[N-acetyl-alpha-D-glucosaminyl-(1->4)]-N-acetyl-alpha-D-muramoyl-L-alanyl-D-glutamyl-meso-2,6-diaminopimeloyl-D-alanyl-D-alanine + UDP + H(+) [RHEA:31227]
Other members. Genes: murJ (CLV27_0673, A0A4R1GAM7), CLV27_0639 (A0A4R1GEE9)
